MapMan bin: Cell division > cytokinesis > preprophase microtubule organization > TON1-TRM-PP2A (TTP) preprophase band formation complex > component TON1
Species: Glycine max
Database: MapMan bin assignment (MapMan store resource 533)
Identifier: 13.4.1.2.1
Parent bin: Cell division > cytokinesis > preprophase microtubule organization > TON1-TRM-PP2A (TTP) preprophase band formation complex

Genes assigned to this bin (2):
- LOC100784351 (tonneau 1b-like protein)
- LOC100808445 (protein TONNEAU 1b)
